Organism: Capsicum annuum
Source: MapMan bin assignment (PLAZA 5.0)

Genes assigned to this bin (1):
- CAN.G371.66

MapMan bin: External stimuli response > pathogen > effector-triggered immunity (ETI) network > TNL-mediated effector-triggered immunity > regulatory protein (ADR)
Identifier: 26.9.2.1.2
Parent bin: External stimuli response > pathogen > effector-triggered immunity (ETI) network > TNL-mediated effector-triggered immunity
